A KEGG organism pathway
Organism: Caloenas nicobarica (Nicobar pigeon) (Eukaryotes > Animals > Birds > other Neoaves)
Genes are placed on KEGG's reference pathway by orthology. The organism may not use every step.
Only part of this genome's gene assignments is listed here.

Interactions and regulation (reference wiring, genes placed by orthology):
* Key: -> activation, -| inhibition, => induced expression, =| repressed expression, --- binding, -+- dissociation, ..> indirect effect, -/- lost interaction, ... state change.
* L-Leucine -| SESN2
* SESN2 -| MIOS group (MIOS, SEH1L, WDR24, WDR59, SEC13)
* MIOS group -| DEPDC5/NPRL2/NPRL3
* DEPDC5/NPRL2/NPRL3 -| 135993592 [RRAGA_B]
* 135993592 [RRAGA_B] --- RRAGD/RRAGC
* L-Arginine -| CASTOR1
* CASTOR1 -| MIOS group
* CASTOR1 --- CASTOR2
* AMP -> PRKAA2/PRKAA1
* PRKAA2/PRKAA1 -> the complex of TSC1/TSC2 + TBC1D7 (phosphorylation)
* PRKAA2/PRKAA1 -| MTOR (phosphorylation)
* the complex of TSC1/TSC2 + TBC1D7 -| RHEB
* RHEB -> MTOR
* MTOR --- MLST8; TELO2; RPTOR; TTI1
* MTOR -> CLIP1; GRB10; LPIN2/LPIN1/LPIN3; RPS6KB2/RPS6KB1 (phosphorylation)
* MTOR -| ULK1/ULK2; EIF4EBP1 (phosphorylation)
* TELO2 --- TTI1
* EIF4EBP1 -| EIF4E/EIF4E2/EIF4E1B
* RPS6KB2/RPS6KB1 -> EIF4B; RPS6 (phosphorylation)
* the complex of STK11 + STRADA/STRADB + CAB39/CAB39L -> PRKAA2/PRKAA1 (phosphorylation)
* SLC38A9 -> LAMTOR1 group (LAMTOR1, LAMTOR2, LAMTOR3, LAMTOR4)
* LAMTOR1 group -> the complex of 135993592 [RRAGA_B] + RRAGD/RRAGC
* the complex of 135993592 [RRAGA_B] + RRAGD/RRAGC -> MTOR
* ATP6V1A group (ATP6V1A, ATP6V1B1, ATP6V1B2, ATP6V1C1, ATP6V1C2, ATP6V1D, ATP6V1E1, ATP6V1G1, ATP6V1G3, ATP6V1H, 136000187 [ATPeV1A]) -> LAMTOR1 group
* FNIP1/FNIP2 --- FLCN
* the complex of FLCN + FNIP1/FNIP2 -> the complex of 135993592 [RRAGA_B] + RRAGD/RRAGC
* SKP2 -| 135993592 [RRAGA_B] (ubiquitination)
* RNF152 -| 135993592 [RRAGA_B] (ubiquitination)
* WNT1 group (WNT1, WNT2, WNT2B, WNT4, WNT5B, WNT5A, WNT6, WNT7B, WNT7A, WNT8A, WNT9A, WNT9B, WNT10A, WNT11, WNT16, 135984996 [WNT4], 135993569 [WNT11]) -> the complex of FZD1 group (FZD1, FZD7, FZD2, FZD3, FZD4, FZD8, FZD5, FZD6, FZD10, FZD9) + LRP6/LRP5
* the complex of FZD1 group + LRP6/LRP5 -> DVL3/DVL1
* DVL3/DVL1 -| GSK3B
* GSK3B -> the complex of TSC1/TSC2 + TBC1D7 (phosphorylation)
* FZD1 group --- LRP6/LRP5
* TNFRSF1A -> IKBKB
* IKBKB -| the complex of TSC1/TSC2 + TBC1D7 (phosphorylation)
* DDIT4 -> the complex of TSC1/TSC2 + TBC1D7
* DEPTOR/135994809 [DEPTOR] -| MTOR
* PTEN -| Phosphatidylinositol-3,4,5-trisphosphate (phosphorylation)
* Phosphatidylinositol-3,4,5-trisphosphate -> PDPK1
* PDPK1 -> AKT3/AKT1/AKT2 (phosphorylation)
* AKT3/AKT1/AKT2 -> CHUK
* AKT3/AKT1/AKT2 -| the complex of TSC1/TSC2 + TBC1D7 (phosphorylation)
* CHUK -> MTOR (phosphorylation)
* MTOR --- RICTOR
* MTOR -> RHOA; PRKCA/PRKCB/PRKCG; SGK1 (phosphorylation)
* RICTOR --- MAPKAP1; PRR5L/PRR5
* IGF1/INS -> IGF1R/INSR
* IGF1R/INSR -> GRB2; IRS1
* GRB2 -> SOS1/SOS2
* SOS1/SOS2 -> HRAS/KRAS/NRAS
* HRAS/KRAS/NRAS -> BRAF/RAF1
* BRAF/RAF1 -> MAP2K1/MAP2K2 (phosphorylation)
* MAP2K1/MAP2K2 -> MAPK1 (phosphorylation)
* MAPK1 -> RPS6KA3 group (RPS6KA3, RPS6KA2, RPS6KA6, RPS6KA1) (phosphorylation)
* MAPK1 -| the complex of TSC1/TSC2 + TBC1D7 (phosphorylation)
* RPS6KA3 group -| the complex of TSC1/TSC2 + TBC1D7 (phosphorylation)
* IRS1 -> PIK3CB group (PIK3CB, PIK3CA, PIK3CD, PIK3R2, PIK3R1, PIK3R3) (phosphorylation)
* PIK3CB group -> Phosphatidylinositol-3,4,5-trisphosphate
* PIK3CB group -> MTOR (phosphorylation)
* GRB10 -| IGF1R/INSR
* RPS6KB2/RPS6KB1 -| IRS1 (phosphorylation)

Genes:
* WNT2 (135986633): wingless-type MMTV integration site family, member 2 [K00182]
* WNT2B (135996904): wingless-type MMTV integration site family, member 2 [K00182]
* 135984996: wingless-type MMTV integration site family, member 4 [K00408]
* WNT4 (135997337): wingless-type MMTV integration site family, member 4 [K00408]
* WNT5B (135987678): wingless-type MMTV integration site family, member 5 [K00444]
* WNT5A (135993074): wingless-type MMTV integration site family, member 5 [K00444]
* WNT6 (135990348): wingless-type MMTV integration site family, member 6 [K00445]
* WNT7B (135988002): wingless-type MMTV integration site family, member 7 [K00572]
* WNT7A (135993011): wingless-type MMTV integration site family, member 7 [K00572]
* WNT8A (135994007): protein Wnt-8a [K00714]
* PIK3CB (135991326): phosphatidylinositol-4,5-bisphosphate 3-kinase catalytic subunit alpha/beta/delta [K00922; EC 2.7.1.153]
* PIK3CA (135991656): phosphatidylinositol-4,5-bisphosphate 3-kinase catalytic subunit alpha/beta/delta [K00922; EC 2.7.1.153]
* PIK3CD (135997453): phosphatidylinositol-4,5-bisphosphate 3-kinase catalytic subunit alpha/beta/delta [K00922; EC 2.7.1.153]
* WNT9A (135985757): wingless-type MMTV integration site family, member 9 [K01064]
* WNT9B (135998152): wingless-type MMTV integration site family, member 9 [K01064]
* PTEN (135990950): phosphatidylinositol-3,4,5-trisphosphate 3-phosphatase and dual-specificity protein phosphatase PTEN [K01110; EC 3.1.3.16, 3.1.3.48, 3.1.3.67]
* WNT10A (135990240): wingless-type MMTV integration site family, member 10 [K01357]
* 135993569: wingless-type MMTV integration site family, member 11 [K01384]
* WNT11 (135995779): wingless-type MMTV integration site family, member 11 [K01384]
* WNT16 (136001603): wingless-type MMTV integration site family, member 16 [K01558]
* ATP6V1H (135985395): V-type H+-transporting ATPase subunit H [K02144]
* ATP6V1A (135990696): V-type H+-transporting ATPase subunit A [K02145; EC 7.1.2.2]
* 136000187: V-type H+-transporting ATPase subunit A [K02145; EC 7.1.2.2]
* ATP6V1B1 (135988157): V-type H+-transporting ATPase subunit B [K02147]
* ATP6V1B2 (135998362): V-type H+-transporting ATPase subunit B [K02147]
* ATP6V1C1 (135985370): V-type H+-transporting ATPase subunit C [K02148]
* ATP6V1C2 (135987332): V-type H+-transporting ATPase subunit C [K02148]
* ATP6V1D (135989242): V-type H+-transporting ATPase subunit D [K02149]
* ATP6V1E1 (135994277): V-type H+-transporting ATPase subunit E [K02150]
* ATP6V1G1 (135996524): V-type H+-transporting ATPase subunit G [K02152]
* ATP6V1G3 (136001952): V-type H+-transporting ATPase subunit G [K02152]
* FZD2 (135998111): frizzled 2 [K02235]
* FZD3 (135986772): frizzled 3 [K02329]
* DVL3 (135991305): segment polarity protein dishevelled [K02353]
* DVL1 (135997534): segment polarity protein dishevelled [K02353]
* FZD4 (135992978): frizzled 4 [K02354]
* FZD8 (135985666): frizzled 5/8 [K02375]
* FZD5 (135990271): frizzled 5/8 [K02375]
* FZD6 (135985232): frizzled 6 [K02376]
* FZD1 (135985685): frizzled 1/7 [K02432]
* FZD7 (135990075): frizzled 1/7 [K02432]
* PIK3R2 (135999029): phosphoinositide-3-kinase regulatory subunit alpha/beta/delta [K02649]
* PIK3R1 (136001334): phosphoinositide-3-kinase regulatory subunit alpha/beta/delta [K02649]
* PIK3R3 (136001359): phosphoinositide-3-kinase regulatory subunit alpha/beta/delta [K02649]
* PRKCA (135995995): classical protein kinase C alpha type [K02677; EC 2.7.11.13]
* HRAS (135988832): GTPase HRas [K02833]
* FZD10 (135995223): frizzled 9/10 [K02842]
* FZD9 (135995777): frizzled 9/10 [K02842]
* RPS6 (136002601): small subunit ribosomal protein S6e [K02991]
* LRP6 (135987290): low density lipoprotein receptor-related protein 5/6 [K03068]
* LRP5 (135988874): low density lipoprotein receptor-related protein 5/6 [K03068]
* GSK3B (135986996): glycogen synthase kinase 3 beta [K03083; EC 2.7.11.26]
* SOS1 (135986615): son of sevenless [K03099]
* SOS2 (135989259): son of sevenless [K03099]
* TNFRSF1A (136003195): tumor necrosis factor receptor superfamily member 1A [K03158]
* WNT1 (136000497): wingless-type MMTV integration site family, member 1 [K03209]
* EIF4B (136000476): translation initiation factor 4B [K03258]
* EIF4E (135988263): translation initiation factor 4E [K03259]
* EIF4E2 (135991476): translation initiation factor 4E [K03259]
* EIF4E1B (135993953): translation initiation factor 4E [K03259]
* SKP2 (136001723): F-box and leucine-rich repeat protein 1 (S-phase kinase-associated protein 2) [K03875]
* GRB2 (135996231): growth factor receptor-bound protein 2 [K04364]
* BRAF (136003124): B-Raf proto-oncogene serine/threonine-protein kinase [K04365; EC 2.7.11.1]
* RAF1 (135993157): RAF proto-oncogene serine/threonine-protein kinase [K04366; EC 2.7.11.1]
* MAP2K1 (135992383): mitogen-activated protein kinase kinase 1 [K04368; EC 2.7.12.2]
* MAP2K2 (135999010): mitogen-activated protein kinase kinase 2 [K04369; EC 2.7.12.2]
* LAMTOR3 (135987926): ragulator complex protein LAMTOR3 [K04370]
* MAPK1 (135995149): mitogen-activated protein kinase 1/3 [K04371; EC 2.7.11.24]
* RPS6KA3 (135985676): ribosomal protein S6 kinase alpha-1/2/3/6 [K04373; EC 2.7.11.1]
* RPS6KA2 (135986470): ribosomal protein S6 kinase alpha-1/2/3/6 [K04373; EC 2.7.11.1]
* RPS6KA6 (135993624): ribosomal protein S6 kinase alpha-1/2/3/6 [K04373; EC 2.7.11.1]
* RPS6KA1 (135997867): ribosomal protein S6 kinase alpha-1/2/3/6 [K04373; EC 2.7.11.1]
* AKT3 (135987259): RAC serine/threonine-protein kinase [K04456; EC 2.7.11.1]
* AKT1 (135989099): RAC serine/threonine-protein kinase [K04456; EC 2.7.11.1]
* AKT2 (136001055): RAC serine/threonine-protein kinase [K04456; EC 2.7.11.1]
* CHUK (135990704): inhibitor of nuclear factor kappa-B kinase subunit alpha [K04467; EC 2.7.11.10]
* RHOA (135993258): Ras homolog gene family, member A [K04513]
* INS (135989883): insulin [K04526]
* INSR (135999104): insulin receptor [K04527; EC 2.7.10.1]
* RPS6KB2 (135989153): ribosomal protein S6 kinase beta [K04688; EC 2.7.11.1]
* RPS6KB1 (135995832): ribosomal protein S6 kinase beta [K04688; EC 2.7.11.1]
* IGF1R (135992360): insulin-like growth factor 1 receptor [K05087; EC 2.7.10.1]
* IGF1 (135996768): insulin-like growth factor 1 [K05459]
* PDPK1 (135994599): 3-phosphoinositide dependent protein kinase-1 [K06276; EC 2.7.11.1]
* PRKAA2 (136001401): 5'-AMP-activated protein kinase, catalytic alpha subunit [K07198; EC 2.7.11.31]
* PRKAA1 (136002017): 5'-AMP-activated protein kinase, catalytic alpha subunit [K07198; EC 2.7.11.31]
* MTOR (135997326): serine/threonine-protein kinase mTOR [K07203; EC 2.7.11.1]
* RPTOR (135996022): regulatory associated protein of mTOR [K07204]
* EIF4EBP1 (135998490): eukaryotic translation initiation factor 4E binding protein 1 [K07205]
* TSC1 (135996422): tuberous sclerosis 1 [K07206]
* TSC2 (135994588): tuberous sclerosis 2 [K07207]
* RHEB (135985250): Ras homolog enriched in brain [K07208]
* IKBKB (135998531): inhibitor of nuclear factor kappa-B kinase subunit beta [K07209; EC 2.7.11.10]
* STK11 (135999223): serine/threonine-protein kinase 11 [K07298; EC 2.7.11.1]
* KRAS (135999385): GTPase KRas [K07827]
* NRAS (135997059): GTPase NRas [K07828]
* MLST8 (135994532): target of rapamycin complex subunit LST8 [K08266]
* RICTOR (136001339): rapamycin-insensitive companion of mTOR [K08267]
* ULK2 (135995545): serine/threonine-protein kinase ULK2 [K08269; EC 2.7.11.1]
* DDIT4 (135990793): DNA-damage-inducible transcript 4 [K08270]
* STRADA (135998166): STE20-related kinase adapter protein alpha [K08271]
* CAB39 (135991352): calcium binding protein 39 [K08272]
* CAB39L (135992263): calcium binding protein 39 [K08272]
* FLCN (135994323): folliculin [K09594]
* CLIP1 (135995103): CAP-Gly domain-containing linker protein 1 [K10421]
* TELO2 (135994149): telomere length regulation protein [K11137]
* SGK1 (135986513): serum/glucocorticoid-regulated kinase 1 [K13302; EC 2.7.11.1]
* SLC7A5 (135991869): solute carrier family 7 (L-type amino acid transporter), member 5 [K13780]
* SEC13 (135993000): protein transport protein SEC13 [K14004]
* SEH1L (135985633): nucleoporin SEH1 [K14299]
* SLC38A9 (136001590): solute carrier family 38 (sodium-coupled neutral amino acid transporter), member 9 [K14995]
* RNF152 (135985608): E3 ubiquitin-protein ligase RNF152 [K15705; EC 2.3.2.27]
* LPIN2 (135985437): phosphatidate phosphatase LPIN [K15728; EC 3.1.3.4]
* LPIN1 (135986559): phosphatidate phosphatase LPIN [K15728; EC 3.1.3.4]
* LPIN3 (135994641): phosphatidate phosphatase LPIN [K15728; EC 3.1.3.4]
* IRS1 (135991541): insulin receptor substrate 1 [K16172]
* 135993592: Ras-related GTP-binding protein A/B [K16185]
* RRAGD (135987156): Ras-related GTP-binding protein C/D [K16186]
* RRAGC (135997759): Ras-related GTP-binding protein C/D [K16186]
* STRADB (135990452): STE20-related kinase adapter protein beta [K17532]
* PRKCB (135994152): classical protein kinase C beta type [K19662; EC 2.7.11.13]
* PRKCG (136002883): classical protein kinase C gamma type [K19663; EC 2.7.11.13]
* GRB10 (135986099): growth factor receptor-bound protein 10 [K20064]
* SESN2 (135997869): sestrin 2 [K20394]
* TBC1D7 (135985581): TBC1 domain family member 7 [K20396]
* LAMTOR1 (135988929): ragulator complex protein LAMTOR1 [K20397]
* LAMTOR2 (136000066): ragulator complex protein LAMTOR2 [K20398]
* LAMTOR4 (136002861): ragulator complex protein LAMTOR4 [K20399]
* FNIP1 (135994136): folliculin-interacting protein 1 [K20400]
* FNIP2 (135988216): folliculin-interacting protein 2 [K20401]
* DEPTOR (135984760): DEP domain-containing mTOR-interacting protein [K20402]
* 135994809: DEP domain-containing mTOR-interacting protein [K20402]
* TTI1 (135994652): TELO2-interacting protein 1 [K20403]
* DEPDC5 (135995460): SEA/GATOR complex protein SEA1/DEPDC5 [K20404]
* NPRL2 (135992981): nitrogen permease regulator 2 [K20405]
* NPRL3 (135994228): nitrogen permease regulator 3 [K20406]
* MIOS (135986073): SEA/GATOR complex protein SEA4/MIOS [K20407]
* WDR24 (135994607): SEA/GATOR complex protein SEA2/WDR24 [K20408]
* WDR59 (135991828): SEA/GATOR complex protein SEA3/WDR59 [K20409]
* MAPKAP1 (135996479): target of rapamycin complex 2 subunit MAPKAP1/AVO1 [K20410]
* PRR5L (135989557): proline-rich protein 5 [K20411]
* PRR5 (135990483): proline-rich protein 5 [K20411]
* ULK1 (135995050): serine/threonine-protein kinase ULK1 [K21357; EC 2.7.11.1]
* CASTOR1 (135995195): cytosolic arginine sensor for mTORC1 subunit 1 [K23080]
* CASTOR2 (135995569): cytosolic arginine sensor for mTORC1 subunit 2 [K23081]

The pathway described above: mTOR signaling pathway - Caloenas nicobarica (Nicobar pigeon)
KEGG pathway cnic04150
Class: Environmental Information Processing > Signal transduction
